A KEGG organism pathway
Organism: Acidipropionibacterium acidipropionici ATCC 4875 (Prokaryotes > Bacteria > Actinomycetota > Acidipropionibacterium)
Projected from a reference pathway through KEGG orthologs, so not all of it need apply to this organism.

[Reactions]
myo-Inositol <=> 2,4,6/3,5-Pentahydroxycyclohexanone. myo-Inositol + NAD+ <=> 2,4,6/3,5-Pentahydroxycyclohexanone + NADH + H+ (R01183, EC 1.1.1.18). Catalysed by myo-inositol 2-dehydrogenase / D-chiro-inositol 1-dehydrogenase: PACID_09380, PACID_34070, PACID_34140.
2,4,6/3,5-Pentahydroxycyclohexanone <=> 3D-3,5/4-Trihydroxycyclohexane-1,2-dione. 2,4,6/3,5-Pentahydroxycyclohexanone <=> 3D-3,5/4-Trihydroxycyclohexane-1,2-dione + H2O (R02782, EC 4.2.1.44). Catalysed by inosose dehydratase: iolE (PACID_34040), PACID_34150.
3D-3,5/4-Trihydroxycyclohexane-1,2-dione => 5-Deoxy-D-glucuronate. 3D-3,5/4-Trihydroxycyclohexane-1,2-dione + H2O <=> 5-Deoxy-D-glucuronate (R08603, EC 3.7.1.22). Catalysed by 3D-(3,5/4)-trihydroxycyclohexane-1,2-dione acylhydrolase (decyclizing): PACID_09330.
5-Deoxy-D-glucuronate <=> 2-Deoxy-5-keto-D-gluconic acid (R08503, EC 5.3.1.30). Catalysed by 5-deoxy-glucuronate isomerase: iolB (PACID_09320).
2-Deoxy-5-keto-D-gluconic acid => 2-Deoxy-5-keto-D-gluconic acid 6-phosphate. 2-Deoxy-5-keto-D-gluconic acid + ATP <=> 2-Deoxy-5-keto-D-gluconic acid 6-phosphate + ADP (R05661, EC 2.7.1.92). Catalysed by 5-dehydro-2-deoxygluconokinase: PACID_09300.
3-Oxopropanoate => Acetyl-CoA. 3-Oxopropanoate + CoA + NAD+ <=> Acetyl-CoA + CO2 + NADH + H+ (R00705, EC 1.2.1.18, 1.2.1.27). Catalysed by malonate-semialdehyde dehydrogenase (acetylating) / methylmalonate-semialdehyde dehydrogenase: iolA (PACID_01320), mmsA (PACID_34160).
3-Oxopropanoate => Acetyl-CoA. 3-Oxopropanoate + CoA + NADP+ <=> Acetyl-CoA + CO2 + NADPH + H+ (R00706, EC 1.2.1.18). Catalysed by malonate-semialdehyde dehydrogenase (acetylating) / methylmalonate-semialdehyde dehydrogenase: iolA, mmsA.
Glycerone phosphate => D-Glyceraldehyde 3-phosphate. D-Glyceraldehyde 3-phosphate <=> Glycerone phosphate (R01015, EC 5.3.1.1). Catalysed by triosephosphate isomerase (TIM): PACID_08280, PACID_13210.
1D-myo-Inositol 3-phosphate => 1-Phosphatidyl-1D-myo-inositol 3-phosphate. 1D-myo-Inositol 3-phosphate + CDP-diacylglycerol <=> 1-Phosphatidyl-1D-myo-inositol 3-phosphate + CMP (R13328, EC 2.7.8.-). Catalysed by phosphatidylinositol phosphate synthase: PACID_16540.
1D-chiro-Inositol <=> 1-Keto-D-chiro-inositol. 1D-chiro-Inositol + NAD+ <=> 1-Keto-D-chiro-inositol + NADH + H+ (R09951, EC 1.1.1.369). Catalysed by myo-inositol 2-dehydrogenase / D-chiro-inositol 1-dehydrogenase: PACID_09380, PACID_34070, PACID_34140.
scyllo-Inositol <=> 2,4,6/3,5-Pentahydroxycyclohexanone. scyllo-Inositol + NADP+ <=> 2,4,6/3,5-Pentahydroxycyclohexanone + NADPH + H+ (R09954, EC 1.1.1.-). Catalysed by scyllo-inositol 2-dehydrogenase (NADP+): PACID_25880.

Name of this pathway: Inositol phosphate metabolism - Acidipropionibacterium acidipropionici ATCC 4875
KEGG pathway pbo00562
Class: Metabolism > Carbohydrate metabolism
